MapMan bin: Amino acid metabolism > degradation > branched-chain amino acid > valine
Species: Lupinus albus
Database: MapMan bin assignment (PLAZA 5.0)
Identifier: 4.2.7.6
Parent bin: Amino acid metabolism > degradation > branched-chain amino acid
Child terms with annotated genes: Amino acid metabolism > degradation > branched-chain amino acid > valine > 3-hydroxyisobutyrate dehydrogenase (1); Amino acid metabolism > degradation > branched-chain amino acid > valine > methylmalonate-semialdehyde dehydrogenase (2)

Amino acid metabolism > degradation > branched-chain amino acid > valine > 3-hydroxyisobutyrate dehydrogenase (1):
- Lalb_Chr20g0120101

Amino acid metabolism > degradation > branched-chain amino acid > valine > methylmalonate-semialdehyde dehydrogenase (2):
Lalb_Chr09g0326971 Lalb_Chr16g0383021
